# Growth hormone synthesis, secretion and action - Delphinus delphis (saddleback dolphin)
KEGG pathway ddp04935
Organism: Delphinus delphis (saddleback dolphin) (Eukaryotes > Animals > Mammals > Artiodactyla)
Projected from a reference pathway through KEGG orthologs, so not all of it need apply to this organism.
Class: Organismal Systems > Endocrine system

Growth hormone (GH) is a peptide hormone secreted from the anterior pituitary and plays a critical role in cell growth, development, and metabolism throughout the body. GH secretion occurs episodically and is primarily under the control of two hypothalamic neuroendocrine hormones: GH-releasing hormone (GHRH), which stimulates GH secretion, and somatostatin, which inhibits GH secretion. GHRH interacts with a G protein-coupled receptor (GHRHR) in somatotroph cells to activate the cAMP signaling pathway, which leads to increased GH mRNA transcription and release. Once released into the circulation, GH binds to cell-surface GHR in target tissues such as liver, muscle, bone, and adipose tissue. Binding leads to activation of JAK2 that in turn triggers an array of signaling cascade including Raf-MEK-ERK, PI3K-Akt, and STAT5. ERK, Akt, and STAT5 all promote growth via the synthesis and secretion of IGF-1.

Interactions and regulation (reference wiring, genes placed by orthology)
Key: -> activation, -| inhibition, => induced expression, =| repressed expression, --- binding, -+- dissociation, ..> indirect effect, -/- lost interaction, ... state change.
GHRH -> GHRHR
GHRHR -> GNAS/132438430 [GNAS]
GNAS/132438430 [GNAS] -> ADCY1 group (ADCY1, ADCY2, ADCY3, ADCY4, ADCY5, ADCY6, ADCY7, ADCY8, ADCY9, ADCY10, 132432017 [ADCY10])
ADCY1 group -> 3',5'-Cyclic AMP
3',5'-Cyclic AMP -> PRKACA/PRKACB
PRKACA/PRKACB -> CREB1 group (CREB1, ATF2, ATF4, CREB3L3, CREB3, CREB3L1, CREB3L2, CREB3L4, CREB5, ATF6B) (phosphorylation)
PRKACA/PRKACB -> CACNA1S group (CACNA1S, CACNA1C, CACNA1D, CACNA1F) (indirect effect)
CREB1 group => POU1F1; FOS
FOS => 132414938 [GH]
POU1F1 => 132414938 [GH]
SST -> SSTR2/SSTR3/SSTR5
SSTR2/SSTR3/SSTR5 -> GNAI1/GNAI2/GNAI3
GNAI1/GNAI2/GNAI3 -| ADCY1 group
GHRL -> GHSR
GHSR -> GNAQ/GNA11
GHSR --- MRAP2
GNAQ/GNA11 -> PLCB2 group (PLCB2, PLCB3, PLCB1, PLCB4)
PLCB2 group -> Diacylglycerol; D-myo-Inositol 1,4,5-trisphosphate
Diacylglycerol -> PRKCA/PRKCB/PRKCG
D-myo-Inositol 1,4,5-trisphosphate -> ITPR1/ITPR2
Calcium cation -> PRKCA/PRKCB/PRKCG
PRKCA/PRKCB/PRKCG -> CACNA1S group
132414938 [GH] -> GHR
GHR -> JAK2
JAK2 -> PLCG1/PLCG2; SHC1 group (SHC1, SHC2, SHC3, SHC4); STAT1 group (STAT1, STAT3, 132414189 [STAT5A], 132414190 [STAT5B]); IRS1 group (IRS1, IRS2, IRS4, 132438881 [IRS3]); PTK2
PLCG1/PLCG2 -> Diacylglycerol; D-myo-Inositol 1,4,5-trisphosphate
SHC1 group -> GRB2
GRB2 -> SOS2/SOS1/132422317 [SOS]
SOS2/SOS1/132422317 [SOS] -> HRAS group (HRAS, KRAS, NRAS, 132422776 [HRAS])
HRAS group -> RAF1
RAF1 -> MAP2K1/MAP2K2 (phosphorylation)
MAP2K1/MAP2K2 -> MAPK1/MAPK3 (phosphorylation)
MAPK1/MAPK3 => IGF1; JUNB; SOCS1/SOCS2/SOCS3; IGFALS; FOS; IGFBP3
IRS1 group -> PIK3R3 group (PIK3R3, PIK3R2, PIK3R1, PIK3CA, PIK3CB, PIK3CD)
PIK3R3 group -> AKT3/AKT2/AKT1
AKT3/AKT2/AKT1 -| GSK3B
AKT3/AKT2/AKT1 -> MTOR (indirect effect)
MTOR => IGF1; JUNB; SOCS1/SOCS2/SOCS3; IGFALS; FOS; IGFBP3
GSK3B =| IGF1; JUNB; SOCS1/SOCS2/SOCS3; IGFALS; FOS; IGFBP3
STAT1 group => IGF1; JUNB; SOCS1/SOCS2/SOCS3; IGFALS; FOS; IGFBP3
PTK2 -> BCAR1; CRK/CRKL
CRK/CRKL -> MAP3K1
MAP3K1 -> MAP2K3/MAP2K4/MAP2K6 (phosphorylation)
MAP2K3/MAP2K4/MAP2K6 -> MAPK9/MAPK8; MAPK13 group (MAPK13, MAPK14, MAPK12, MAPK11) (phosphorylation)
BCAR1 -> MAP3K1

Genes
PIK3CA (132424916): (RefSeq) phosphatidylinositol 4,5-bisphosphate 3-kinase catalytic subunit alpha isoform [K00922; EC 2.7.1.153]
PIK3CB (132425021): (RefSeq) phosphatidylinositol 4,5-bisphosphate 3-kinase catalytic subunit beta isoform [K00922; EC 2.7.1.153]
PIK3CD (132426919): (RefSeq) phosphatidylinositol 4,5-bisphosphate 3-kinase catalytic subunit delta isoform [K00922; EC 2.7.1.153]
PLCG1 (132437548): (RefSeq) 1-phosphatidylinositol 4,5-bisphosphate phosphodiesterase gamma-1 isoform X1 [K01116; EC 3.1.4.11]
PIK3R3 (132420358): phosphoinositide-3-kinase regulatory subunit alpha/beta/delta [K02649]
PIK3R2 (132422912): phosphoinositide-3-kinase regulatory subunit alpha/beta/delta [K02649]
PIK3R1 (132423528): phosphoinositide-3-kinase regulatory subunit alpha/beta/delta [K02649]
PRKCA (132414178): (RefSeq) protein kinase C alpha type [K02677; EC 2.7.11.13]
132422776: GTPase HRas [K02833]
HRAS (132430204): GTPase HRas [K02833]
GSK3B (132424716): (RefSeq) glycogen synthase kinase-3 beta isoform X1 [K03083; EC 2.7.11.26]
SOS2 (132420292): son of sevenless [K03099]
132422317: son of sevenless [K03099]
SOS1 (132434967): son of sevenless [K03099]
SSTR2 (132414055): somatostatin receptor 2 [K04218]
SSTR3 (132433328): somatostatin receptor 3 [K04219]
SSTR5 (132438714): somatostatin receptor 5 [K04221]
GHSR (132424202): growth hormone secretagogue receptor [K04284]
PRKACA (132422814): (RefSeq) cAMP-dependent protein kinase catalytic subunit alpha [K04345; EC 2.7.11.11]
PRKACB (132433502): (RefSeq) cAMP-dependent protein kinase catalytic subunit beta isoform X1 [K04345; EC 2.7.11.11]
GRB2 (132414414): growth factor receptor-bound protein 2 [K04364]
RAF1 (132432526): (RefSeq) RAF proto-oncogene serine/threonine-protein kinase [K04366; EC 2.7.11.1]
MAP2K1 (132420885): (RefSeq) dual specificity mitogen-activated protein kinase kinase 1 [K04368; EC 2.7.12.2]
MAP2K2 (132422634): (RefSeq) dual specificity mitogen-activated protein kinase kinase 2 [K04369; EC 2.7.12.2]
MAPK1 (132436061): (RefSeq) mitogen-activated protein kinase 1 isoform X1 [K04371; EC 2.7.11.24]
MAPK3 (132438124): (RefSeq) mitogen-activated protein kinase 3 [K04371; EC 2.7.11.24]
ATF4 (132434094): cyclic AMP-dependent transcription factor ATF-4 [K04374]
FOS (132420103): proto-oncogene protein c-fos [K04379]
MAP3K1 (132423571): (RefSeq) mitogen-activated protein kinase kinase kinase 1 isoform X1 [K04416; EC 2.7.11.25]
MAP2K4 (132414195): (RefSeq) dual specificity mitogen-activated protein kinase kinase 4 isoform X1 [K04430; EC 2.7.12.2]
MAP2K3 (132415388): (RefSeq) dual specificity mitogen-activated protein kinase kinase 3 [K04432; EC 2.7.12.2]
MAP2K6 (132414985): (RefSeq) dual specificity mitogen-activated protein kinase kinase 6 isoform X1 [K04433; EC 2.7.12.2]
CRK (132414546): C-crk adapter molecule crk [K04438]
CRKL (132436070): C-crk adapter molecule crk [K04438]
MAPK9 (132423002): (RefSeq) mitogen-activated protein kinase 9 isoform X1 [K04440; EC 2.7.11.24]
MAPK8 (132439873): (RefSeq) mitogen-activated protein kinase 8 isoform X1 [K04440; EC 2.7.11.24]
MAPK13 (132432049): (RefSeq) mitogen-activated protein kinase 13 isoform X1 [K04441; EC 2.7.11.24]
MAPK14 (132432051): (RefSeq) mitogen-activated protein kinase 14 isoform X1 [K04441; EC 2.7.11.24]
MAPK12 (132434173): (RefSeq) mitogen-activated protein kinase 12 isoform X1 [K04441; EC 2.7.11.24]
MAPK11 (132434174): (RefSeq) mitogen-activated protein kinase 11 isoform X1 [K04441; EC 2.7.11.24]
JAK2 (132427334): (RefSeq) tyrosine-protein kinase JAK2 isoform X1 [K04447; EC 2.7.10.2]
ATF2 (132428542): cyclic AMP-dependent transcription factor ATF-2 [K04450]
AKT3 (132414392): (RefSeq) RAC-gamma serine/threonine-protein kinase isoform X1 [K04456; EC 2.7.11.1]
AKT2 (132416502): (RefSeq) RAC-beta serine/threonine-protein kinase [K04456; EC 2.7.11.1]
AKT1 (132419946): (RefSeq) RAC-alpha serine/threonine-protein kinase isoform X1 [K04456; EC 2.7.11.1]
EP300 (132434106): (RefSeq) histone acetyltransferase p300 [K04498; EC 2.3.1.48]
CREBBP (132437967): (RefSeq) CREB-binding protein isoform X1 [K04498; EC 2.3.1.48]
GHRHR (132430685): growth hormone releasing hormone receptor [K04584]
GNAI1 (132430954): guanine nucleotide-binding protein G(i) subunit alpha [K04630]
GNAI2 (132432317): guanine nucleotide-binding protein G(i) subunit alpha [K04630]
GNAI3 (132434964): guanine nucleotide-binding protein G(i) subunit alpha [K04630]
132438430: guanine nucleotide-binding protein G(s) subunit alpha [K04632]
GNAS (132438972): guanine nucleotide-binding protein G(s) subunit alpha [K04632]
GNAQ (132427279): guanine nucleotide-binding protein G(q) subunit alpha [K04634]
GNA11 (132422614): guanine nucleotide-binding protein subunit alpha-11 [K04635]
STAT3 (132414788): signal transducer and activator of transcription 3 [K04692]
SOCS1 (132438770): suppressor of cytokine signaling 1 [K04694]
SOCS2 (132433947): suppressor of cytokine signaling 2 [K04695]
SOCS3 (132414834): suppressor of cytokine signaling 3 [K04696]
CACNA1C (132433397): voltage-dependent calcium channel L type alpha-1C [K04850]
CACNA1D (132432384): voltage-dependent calcium channel L type alpha-1D [K04851]
CACNA1F (132418063): voltage-dependent calcium channel L type alpha-1F [K04853]
CACNA1S (132425031): voltage-dependent calcium channel L type alpha-1S [K04857]
ITPR1 (132432469): inositol 1,4,5-triphosphate receptor type 1 [K04958]
ITPR2 (132433561): inositol 1,4,5-triphosphate receptor type 2 [K04959]
GHR (132423601): growth hormone receptor [K05080]
SST (132424155): somatostatin [K05237]
GHRL (132432927): ghrelin [K05254]
GHRH (132438507): growth hormone-releasing hormone [K05260]
132414938: growth hormone [K05438]
IGF1 (132433994): insulin-like growth factor 1 [K05459]
PTK2 (132413296): (RefSeq) focal adhesion kinase 1 isoform X1 [K05725; EC 2.7.10.2]
BCAR1 (132416656): breast cancer anti-estrogen resistance 1 [K05726]
PLCB2 (132420504): (RefSeq) 1-phosphatidylinositol 4,5-bisphosphate phosphodiesterase beta-2 isoform X2 [K05858; EC 3.1.4.11]
PLCB3 (132430028): (RefSeq) 1-phosphatidylinositol 4,5-bisphosphate phosphodiesterase beta-3 isoform X1 [K05858; EC 3.1.4.11]
PLCB1 (132437790): (RefSeq) 1-phosphatidylinositol 4,5-bisphosphate phosphodiesterase beta-1 isoform X1 [K05858; EC 3.1.4.11]
PLCB4 (132437791): (RefSeq) 1-phosphatidylinositol 4,5-bisphosphate phosphodiesterase beta-4 [K05858; EC 3.1.4.11]
PLCG2 (132415852): (RefSeq) 1-phosphatidylinositol 4,5-bisphosphate phosphodiesterase gamma-2 [K05859; EC 3.1.4.11]
CREB1 (132428407): cyclic AMP-responsive element-binding protein 1 [K05870]
SHC1 (132437556): SHC-transforming protein 1 [K06279]
IRS2 (132413700): insulin receptor substrate 2 [K07187]
MTOR (132427114): (RefSeq) serine/threonine-protein kinase mTOR [K07203; EC 2.7.11.1]
KRAS (132433553): GTPase KRas [K07827]
NRAS (132435506): GTPase NRas [K07828]
ADCY1 (132430871): (RefSeq) adenylate cyclase type 1 [K08041; EC 4.6.1.1]
ADCY2 (132423685): (RefSeq) adenylate cyclase type 2 [K08042; EC 4.6.1.1]
ADCY3 (132435075): (RefSeq) adenylate cyclase type 3 [K08043; EC 4.6.1.1]
ADCY4 (132420380): (RefSeq) adenylate cyclase type 4 [K08044; EC 4.6.1.1]
ADCY5 (132424748): (RefSeq) adenylate cyclase type 5 [K08045; EC 4.6.1.1]
ADCY6 (132433638): (RefSeq) adenylate cyclase type 6 [K08046; EC 4.6.1.1]
ADCY7 (132417260): (RefSeq) adenylate cyclase type 7 [K08047; EC 4.6.1.1]
ADCY8 (132440384): (RefSeq) adenylate cyclase type 8 [K08048; EC 4.6.1.1]
ADCY9 (132437968): (RefSeq) adenylate cyclase type 9 [K08049; EC 4.6.1.1]
JUNB (132422849): transcription factor jun-B [K09028]
CREB5 (132431099): cyclic AMP-responsive element-binding protein 5 [K09047]
CREB3L3 (132422637): cyclic AMP-responsive element-binding protein 3 [K09048]
CREB3 (132427258): cyclic AMP-responsive element-binding protein 3 [K09048]
CREB3L1 (132429190): cyclic AMP-responsive element-binding protein 3 [K09048]
CREB3L2 (132431229): cyclic AMP-responsive element-binding protein 3 [K09048]
CREB3L4 (132437113): cyclic AMP-responsive element-binding protein 3 [K09048]
ATF6B (132432597): cyclic AMP-dependent transcription factor ATF-6 beta [K09049]
POU1F1 (132424028): POU domain transcription factor, class 1 [K09363]
IGFBP3 (132430869): insulin-like growth factor-binding protein 3 [K10138]
STAT1 (132428481): signal transducer and activator of transcription 1 [K11220]
132414189: signal transducer and activator of transcription 5A [K11223]
132414190: signal transducer and activator of transcription 5B [K11224]
ADCY10 (132423462): (RefSeq) adenylate cyclase type 10 [K11265; EC 4.6.1.1]
132432017: adenylate cyclase type 10-like [K11265; EC 4.6.1.1]
IRS1 (132428330): insulin receptor substrate 1 [K16172]
IGFALS (132437900): insulin-like growth factor-binding protein complex acid labile subunit [K17256]
132438881: insulin receptor substrate 3 [K17445]
IRS4 (132418881): insulin receptor substrate 4 [K17446]
SHC2 (132422522): SHC-transforming protein 2 [K17447]
SHC3 (132426750): SHC-transforming protein 3 [K17448]
SHC4 (132420612): SHC-transforming protein 4 [K17449]
PRKCB (132438084): (RefSeq) protein kinase C beta type isoform X1 [K19662; EC 2.7.11.13]
PRKCG (132416660): (RefSeq) protein kinase C gamma type [K19663; EC 2.7.11.13]
MRAP2 (132437367): melanocortin-2 receptor accessory protein 2 [K25968]
